Transport, ER membrane in Yarrowia lipolytica CLIB122
Subsystem of eciYali (ecModels, model), a genome-scale metabolic model of Yarrowia lipolytica CLIB122. It holds 6 reactions.

reaction | equation | compartment | EC | gene rule | PMID
y103554: diglyceride transport, cytoplasm-ER membrane | diglyceride [cytoplasm] → diglyceride [endoplasmic reticulum membrane] | several | - | - | -
y103554_REV: diglyceride transport, cytoplasm-ER membrane (reversible) | diglyceride [endoplasmic reticulum membrane] → diglyceride [cytoplasm] | several | - | - | -
y103562: 1-phosphatidyl-1D-myo-inositol transport, cytoplasm-ER membrane | 1-phosphatidyl-1D-myo-inositol [cytoplasm] → 1-phosphatidyl-1D-myo-inositol [endoplasmic reticulum membrane] | several | - | - | -
y103562_REV: 1-phosphatidyl-1D-myo-inositol transport, cytoplasm-ER membrane (reversible) | 1-phosphatidyl-1D-myo-inositol [endoplasmic reticulum membrane] → 1-phosphatidyl-1D-myo-inositol [cytoplasm] | several | - | - | -
y300018: linoleoyl-CoA transport, cytoplasm-ER membrane | linoleoyl-CoA [cytoplasm] → linoleoyl-CoA [endoplasmic reticulum membrane] | several | - | - | -
y300018_REV: linoleoyl-CoA transport, cytoplasm-ER membrane (reversible) | linoleoyl-CoA [endoplasmic reticulum membrane] → linoleoyl-CoA [cytoplasm] | several | - | - | -